Menaquinone biosynthesis in Algibacter pectinivorans

Class: Quinol/quinone metabolism. Proteins placed by automatic annotation (unreviewed entries).

Sub-pathway: menaquinol from 1,4-dihydroxy-2-naphthoate
Step 1 of 2: 1,4-dihydroxy-2-naphthoate polyprenyltransferase (EC 2.5.1.74). Genes: menA (SAMN04487987_103302, A0A1I1P9H7)
  an all-trans-polyprenyl diphosphate + 1,4-dihydroxy-2-naphthoate + H(+) = a 2-demethylmenaquinol + CO2 + diphosphate [RHEA:26478]
Step 2 of 2: demethylmenaquinone methyltransferase (EC 2.1.1.163). Genes: menG (SAMN04487987_10570, A0A1I1QBQ8)
  a 2-demethylmenaquinol + S-adenosyl-L-methionine = a menaquinol + S-adenosyl-L-homocysteine + H(+) [RHEA:42640]

Not placed at a step:
Member: 2-succinyl-5-enolpyruvyl-6-hydroxy-3-cyclohexene-1-carboxylic-acid synthase (EC 2.2.1.9). Genes: menD (SAMN04487987_110102, A0A1I1RM00)
  isochorismate + 2-oxoglutarate + H(+) = 5-enolpyruvoyl-6-hydroxy-2-succinyl-cyclohex-3-ene-1-carboxylate + CO2 [RHEA:25593]
Member: 1,4-dihydroxy-2-naphthoyl-CoA synthase (EC 4.1.3.36). Genes: menB (SAMN04487987_103301, A0A1I1P9S1)
  2-succinylbenzoyl-CoA + H(+) = 1,4-dihydroxy-2-naphthoyl-CoA + H2O [RHEA:26562]
